Organism: Methanobrevibacter curvatus. Proteins placed by automatic annotation (unreviewed entries).

Member: lactaldehyde dehydrogenase (EC 1.2.1.22). Genes: safD (MBCUR_01300, A0A166DWK4)
  (S)-lactaldehyde + NAD(+) + H2O = (S)-lactate + NADH + 2 H(+) [RHEA:14277]
Member: 2-phospho-L-lactate guanylyltransferase (EC 2.7.7.68). Genes: cofC (MBCUR_06510, A0A166C1I7)
  (2S)-2-phospholactate + GTP + H(+) = (2S)-lactyl-2-diphospho-5'-guanosine + diphosphate [RHEA:63424]
Member: 2-phospho-L-lactate transferase (EC 2.7.8.28). Genes: cofD (MBCUR_13720, A0A162FDU4)
  (2S)-lactyl-2-diphospho-5'-guanosine + 7,8-didemethyl-8-hydroxy-5-deazariboflavin = oxidized coenzyme F420-0 + GMP + H(+) [RHEA:63444]
Other members. Genes: fucA (MBCUR_02780, A0A166D7B9)

Pathway: coenzyme F420 biosynthesis (cofactor biosynthesis) in Methanobrevibacter curvatus.
